Organism: Corchorus olitorius

Inferred computationally, by protein orthology, from the curated rice pathway; names of forms and residue numbers follow that pathway's proteins.

Steps (the source gives no order):

1. Expression of XXT1
Outputs: Homologues of XXT1
Takes place in: cell wall
Where:
  Homologues of XXT1 = any of A0A1R3JUP1, A0A1R3G419

2. Expression of CSLD1
Outputs: A0A1R3KP41
Takes place in: plasma membrane

3. Expression of FH1
Outputs: A0A1R3G8Y1
Takes place in: plasma membrane

4. Expression of AUX1
Outputs: Homologues of AUX1
Takes place in: plasma membrane
Where:
  Homologues of AUX1 = any of A0A1R3JRP3, A0A1R3I118

5. Expression of NOX3
Outputs: A0A1R3J972
Takes place in: plasma membrane

6. Expression of ABIL2
Outputs: Homologues of PP2C-like
Takes place in: cytosol
Where:
  Homologues of PP2C-like = any of A0A1R3JA92, A0A1R3H733, A0A1R3IV95

7. Expression of SAPK10
Outputs: Homologues of SnRK2-like
Takes place in: cytosol
Where:
  Homologues of SnRK2-like = any of A0A1R3K3B0, A0A1R3K4V5

Genes (12): A0A1R3G419, A0A1R3G8Y1, A0A1R3H733, A0A1R3I118, A0A1R3IV95, A0A1R3J972, A0A1R3JA92, A0A1R3JRP3, A0A1R3JUP1, A0A1R3K3B0, A0A1R3K4V5, A0A1R3KP41

These steps make up the pathway: Development of root hair
Plant Reactome R-COL-9639861; GO: root hair cell development (GO:0080147)

Parent pathway: Root structure development